# Nicotinate and nicotinamide metabolism - Juglans regia (English walnut)
KEGG pathway jre00760
Organism: Juglans regia (English walnut) (Eukaryotes > Plants > Eudicots > Walnut family)
Genes are placed on KEGG's reference pathway by orthology. The organism may not use every step.
Class: Metabolism > Metabolism of cofactors and vitamins

[NAD biosynthesis, aspartate => quinolinate => NAD (module M00115, complete in this genome)]
Step 1: L-Aspartate => Iminoaspartate. L-Aspartate + Oxygen <=> Iminoaspartate + Hydrogen peroxide (R00481, EC 1.4.3.16). Catalysed by L-aspartate oxidase: 108992773, 108997122.
Step 2: Iminoaspartate => Quinolinate. Quinolinate + 2 H2O + Orthophosphate <=> Iminoaspartate + Glycerone phosphate (R04292, EC 2.5.1.72). Catalysed by quinolinate synthase: 109005552.
Step 3: Quinolinate => Nicotinate D-ribonucleotide. Nicotinate D-ribonucleotide + Diphosphate + CO2 <=> Quinolinate + 5-Phospho-alpha-D-ribose 1-diphosphate (R03348, EC 2.4.2.19). Catalysed by nicotinate-nucleotide pyrophosphorylase (carboxylating): 108980620.
Step 4: Nicotinate D-ribonucleotide <=> Deamino-NAD+. ATP + Nicotinate D-ribonucleotide <=> Diphosphate + Deamino-NAD+ (R03005, EC 2.7.7.1, 2.7.7.18). Catalysed by nicotinamide mononucleotide adenylyltransferase: 108994502.
Step 5: Deamino-NAD+ => NAD+. ATP + Deamino-NAD+ + L-Glutamine + H2O <=> AMP + Diphosphate + NAD+ + L-Glutamate (R00257, EC 6.3.5.1). Catalysed by NAD+ synthase (glutamine-hydrolysing): 109002069.

[Further reactions]
* Nicotinate D-ribonucleotide <=> Nicotinate. Nicotinate D-ribonucleotide + Diphosphate + ADP + Orthophosphate <=> Nicotinate + 5-Phospho-alpha-D-ribose 1-diphosphate + ATP + H2O + H+ (R01724, EC 6.3.4.21). Catalysed by nicotinate phosphoribosyltransferase: 109009093.
* Nicotinate D-ribonucleotide => Nicotinate D-ribonucleoside. Nicotinate D-ribonucleotide + H2O <=> Nicotinate D-ribonucleoside + Orthophosphate (R03346, EC 3.1.3.5, 3.1.3.-). Catalysed by 5'/3'-nucleotidase: 108991725, 109009475, 109011733, 109018719; pyrimidine and pyridine-specific 5'-nucleotidase: 109000501, 109007765.
* Nicotinate D-ribonucleoside => Nicotinate. Nicotinate D-ribonucleoside + H2O <=> Nicotinate + D-Ribose (R10046, EC 3.2.2.3). Catalysed by uridine nucleosidase: 108981116, 109005035, 109009305.
* Deamino-NAD+ => Nicotinate D-ribonucleotide. Deamino-NAD+ + H2O <=> AMP + Nicotinate D-ribonucleotide (R03004, EC 3.6.1.22, 3.6.1.9). Catalysed by ectonucleotide pyrophosphatase/phosphodiesterase family member 1/3: 109009725; NAD+ diphosphatase: 109006261; ADP-ribose/NAD+ diphosphatase: 108985333, 108994514, 109000735, 109010965, 109014999, 109018708.
* NAD+ => Nicotinamide D-ribonucleotide. NAD+ + H2O <=> AMP + Nicotinamide D-ribonucleotide (R00103, EC 3.6.1.22, 3.6.1.9). Catalysed by ectonucleotide pyrophosphatase/phosphodiesterase family member 1/3: 109009725; NAD+ diphosphatase: 109006261; ADP-ribose/NAD+ diphosphatase: 108985333, 108994514, 109000735, 109010965, 109014999, 109018708.
* Nicotinamide D-ribonucleotide <=> NAD+. ATP + Nicotinamide D-ribonucleotide <=> Diphosphate + NAD+ (R00137, EC 2.7.7.1, 2.7.7.18). Catalysed by nicotinamide mononucleotide adenylyltransferase: 108994502.
* NAD+ => NADP+. ATP + NAD+ <=> ADP + NADP+ (R00104, EC 2.7.1.23). Catalysed by NAD+ kinase: 108984685, 108994659, 109005323, 109011807, 109022126, 118343784.
* NAD+ => Nicotinamide. NAD+ + Histone N6-acetyl-L-lysine + H2O <=> Nicotinamide + Histone-L-lysine + O-Acetyl-ADP-ribose + H+ (R10633, EC 2.3.1.286). Catalysed by NAD-dependent protein deacetylase/lipoamidase sirtuin 4: 108983386; NAD-dependent protein deacetylase sirtuin 6: 108985344, 108994490.
* NAD+ => Nicotinamide. NAD+ + Protein N6-acetyl-L-lysine + H2O <=> Nicotinamide + Protein lysine + O-Acetyl-ADP-ribose + H+ (R10634, EC 2.3.1.286). Catalysed by NAD-dependent protein deacetylase/lipoamidase sirtuin 4: 108983386; NAD-dependent protein deacetylase sirtuin 6: 108985344, 108994490.
* Nicotinamide D-ribonucleotide => Nicotinamide-beta-riboside. Nicotinamide D-ribonucleotide + H2O <=> Nicotinamide-beta-riboside + Orthophosphate (R02323, EC 3.1.3.5, 3.1.3.-). Catalysed by 5'/3'-nucleotidase: 108991725, 109009475, 109011733, 109018719; pyrimidine and pyridine-specific 5'-nucleotidase: 109000501, 109007765.
* Nicotinamide-beta-riboside => Nicotinamide. Nicotinamide-beta-riboside + H2O <=> Nicotinamide + D-Ribose (R01273, EC 3.2.2.3). Catalysed by uridine nucleosidase: 108981116, 109005035, 109009305.

[Modules complete in this genome]
* NAD biosynthesis, aspartate => quinolinate => NAD (M00115)
